Organism: Hordeum vulgare
Source: MapMan bin assignment (PLAZA 5.0)

Genes assigned to this bin (1):
- Horvu_MOREX_2H01G324400

MapMan bin: Secondary metabolism > terpenoids > carotenoid biosynthesis > carotenes > zeta-carotene desaturase (ZDS)
Identifier: 9.1.6.1.4
Parent bin: Secondary metabolism > terpenoids > carotenoid biosynthesis > carotenes
